Pantothenate and CoA biosynthesis - Fibrella aestuarina
KEGG pathway fae00770
Organism: Fibrella aestuarina (Prokaryotes > Bacteria > Bacteroidota > Fibrella)
Projected from a reference pathway through KEGG orthologs, so not all of it need apply to this organism.
Class: Metabolism > Metabolism of cofactors and vitamins

Pantothenate biosynthesis, valine/L-aspartate => pantothenate (module M00119, complete in this genome):
1) L-Valine <=> 3-Methyl-2-oxobutanoic acid. L-Valine + 2-Oxoglutarate <=> 3-Methyl-2-oxobutanoic acid + L-Glutamate (R01214, EC 2.6.1.42). Catalysed by branched-chain amino acid aminotransferase: FAES_1627, FAES_5085.
2) 3-Methyl-2-oxobutanoic acid => 2-Dehydropantoate. 5,10-Methylenetetrahydrofolate + 3-Methyl-2-oxobutanoic acid + H2O <=> Tetrahydrofolate + 2-Dehydropantoate (R01226, EC 2.1.2.11). Catalysed by 3-methyl-2-oxobutanoate hydroxymethyltransferase: FAES_0989.
3) 2-Dehydropantoate <=> (R)-Pantoate. (R)-Pantoate + NADP+ <=> 2-Dehydropantoate + NADPH + H+ (R02472, EC 1.1.1.169). Catalysed by 2-dehydropantoate 2-reductase: FAES_4871.
4) New starting compound: L-Aspartate => beta-Alanine. L-Aspartate <=> beta-Alanine + CO2 (R00489, EC 4.1.1.11). Catalysed by aspartate 1-decarboxylase: FAES_0993.
5) (R)-Pantoate + beta-Alanine => Pantothenate. ATP + (R)-Pantoate + beta-Alanine <=> AMP + Diphosphate + Pantothenate (R02473, EC 6.3.2.1). Catalysed by pantoate--beta-alanine ligase: FAES_5491.

Coenzyme A biosynthesis, pantothenate => CoA (module M00120, complete in this genome):
1) Pantothenate => D-4'-Phosphopantothenate. ATP + Pantothenate <=> ADP + D-4'-Phosphopantothenate (R03018, EC 2.7.1.33). Catalysed by type III pantothenate kinase: FAES_0415, FAES_3893.
2) D-4'-Phosphopantothenate => (R)-4'-Phosphopantothenoyl-L-cysteine. CTP + D-4'-Phosphopantothenate + L-Cysteine <=> CMP + Diphosphate + (R)-4'-Phosphopantothenoyl-L-cysteine (R04231, EC 6.3.2.5). Catalysed by phosphopantothenoylcysteine decarboxylase / phosphopantothenate---cysteine ligase: FAES_3886.
3) (R)-4'-Phosphopantothenoyl-L-cysteine => Pantetheine 4'-phosphate. (R)-4'-Phosphopantothenoyl-L-cysteine <=> Pantetheine 4'-phosphate + CO2 (R03269, EC 4.1.1.36). Catalysed by phosphopantothenoylcysteine decarboxylase / phosphopantothenate---cysteine ligase: FAES_3886.
4) Pantetheine 4'-phosphate <=> Dephospho-CoA. ATP + Pantetheine 4'-phosphate <=> Diphosphate + Dephospho-CoA (R03035, EC 2.7.7.3). Catalysed by pantetheine-phosphate adenylyltransferase: FAES_2829.
5) Dephospho-CoA => CoA. ATP + Dephospho-CoA <=> ADP + CoA (R00130, EC 2.7.1.24). Catalysed by dephospho-CoA kinase: FAES_2708.

Further reactions:
3-Aminopropanal => beta-Alanine. 3-Aminopropanal + NAD+ + H2O <=> beta-Alanine + NADH + H+ (R00904, EC 1.2.1.3). Catalysed by aldehyde dehydrogenase (NAD+): alkH (FAES_3829).
CoA + Apo-[acyl-carrier protein] => Acyl-carrier protein + Adenosine 3',5'-bisphosphate. CoA + Apo-[acyl-carrier protein] <=> Adenosine 3',5'-bisphosphate + Acyl-carrier protein (R01625, EC 2.7.8.-). Catalysed by 4'-phosphopantetheinyl transferase: FAES_0441.
Acyl-carrier protein => Pantetheine 4'-phosphate + Apo-[acyl-carrier protein]. Acyl-carrier protein + H2O <=> Pantetheine 4'-phosphate + Apo-[acyl-carrier protein] (R01623, EC 3.1.4.14). Catalysed by acyl carrier protein phosphodiesterase: FAES_1972.
Pyruvate => (S)-2-Acetolactate. (S)-2-Acetolactate + CO2 <=> 2 Pyruvate (R00226, EC 2.2.1.6). Catalysed by acetolactate synthase I/II/III large subunit: FAES_4926; acetolactate synthase I/III small subunit: FAES_4925.
(S)-2-Acetolactate => (R)-2,3-Dihydroxy-3-methylbutanoate. (R)-2,3-Dihydroxy-3-methylbutanoate + NADP+ <=> (S)-2-Acetolactate + NADPH + H+ (R04439, EC 1.1.1.86). Catalysed by ketol-acid reductoisomerase: FAES_4924.
(R)-2,3-Dihydroxy-3-methylbutanoate => 3-Methyl-2-oxobutanoic acid. (R)-2,3-Dihydroxy-3-methylbutanoate <=> 3-Methyl-2-oxobutanoic acid + H2O (R04441, EC 4.2.1.9). Catalysed by dihydroxy-acid dehydratase: FAES_4928.
Pantetheine => Pantetheine 4'-phosphate. ATP + Pantetheine <=> ADP + Pantetheine 4'-phosphate (R02971, EC 2.7.1.33). Catalysed by type III pantothenate kinase: FAES_0415, FAES_3893.
N-((R)-Pantothenoyl)-L-cysteine => (R)-4'-Phosphopantothenoyl-L-cysteine. ATP + N-((R)-Pantothenoyl)-L-cysteine <=> ADP + (R)-4'-Phosphopantothenoyl-L-cysteine (R04391, EC 2.7.1.33). Catalysed by type III pantothenate kinase: FAES_0415, FAES_3893.

Modules complete in this genome:
Valine/isoleucine biosynthesis, pyruvate => valine / 2-oxobutanoate => isoleucine (M00019)
Pantothenate biosynthesis, valine/L-aspartate => pantothenate (M00119)
Coenzyme A biosynthesis, pantothenate => CoA (M00120)
